Organism: Granulicatella balaenopterae. Proteins placed by automatic annotation (unreviewed entries).

Member: tRNA (guanine(46)-N(7))-methyltransferase (EC 2.1.1.33). Genes: trmB (SAMN05421767_13125, A0A1H9MYJ3)
  guanosine(46) in tRNA + S-adenosyl-L-methionine = N(7)-methylguanosine(46) in tRNA + S-adenosyl-L-homocysteine [RHEA:42708]

Pathway: N(7)-methylguanine-tRNA biosynthesis (trna modification) in Granulicatella balaenopterae.
